Peptidoglycan biosynthesis in Waddlia chondrophila WSU 86-1044

Class: Cell wall biogenesis. Proteins placed by automatic annotation (unreviewed entries).

Member: D-alanine--D-alanine ligase (EC 6.3.2.4). Genes: ddlA3 (wcw_1300, D6YWZ1)
  2 D-alanine + ATP = D-alanyl-D-alanine + ADP + phosphate + H(+) [RHEA:11224]
Member: UDP-N-acetylmuramate dehydrogenase (EC 1.3.1.98). Genes: murB (wcw_0793, D6YVJ9)
  UDP-N-acetyl-alpha-D-muramate + NADP(+) = UDP-N-acetyl-3-O-(1-carboxyvinyl)-alpha-D-glucosamine + NADPH + H(+) [RHEA:12248]
Member: glutamate racemase (EC 5.1.1.3). Genes: murI (wcw_0124, D6YTN8)
  L-glutamate = D-glutamate [RHEA:12813]
Member: UDP-N-acetylmuramoyl-L-alanine--D-glutamate ligase (EC 6.3.2.9). Genes: murD (wcw_1389, D6YRP5)
  UDP-N-acetyl-alpha-D-muramoyl-L-alanine + D-glutamate + ATP = UDP-N-acetyl-alpha-D-muramoyl-L-alanyl-D-glutamate + ADP + phosphate + H(+) [RHEA:16429]
Member: UDP-N-acetylglucosamine 1-carboxyvinyltransferase (EC 2.5.1.7). Genes: murA (wcw_0322, D6YU85)
  phosphoenolpyruvate + UDP-N-acetyl-alpha-D-glucosamine = UDP-N-acetyl-3-O-(1-carboxyvinyl)-alpha-D-glucosamine + phosphate [RHEA:18681]
Member: UDP-N-acetylmuramate--L-alanine ligase (EC 6.3.2.8). Genes: murC (wcw_1385, D6YRP1)
  UDP-N-acetyl-alpha-D-muramate + L-alanine + ATP = UDP-N-acetyl-alpha-D-muramoyl-L-alanine + ADP + phosphate + H(+) [RHEA:23372]
Member: UDP-N-acetylmuramoyl-L-alanyl-D-glutamate--2,6-diaminopimelate ligase (EC 6.3.2.13). Genes: murE (wcw_0353, D6YUB6)
  UDP-N-acetyl-alpha-D-muramoyl-L-alanyl-D-glutamate + meso-2,6-diaminopimelate + ATP = UDP-N-acetyl-alpha-D-muramoyl-L-alanyl-gamma-D-glutamyl-meso-2,6-diaminopimelate + ADP + phosphate + H(+) [RHEA:23676]
Member: phospho-N-acetylmuramoyl-pentapeptide-transferase (EC 2.7.8.13). Genes: mraY (wcw_1390, D6YRP6)
  UDP-N-acetyl-alpha-D-muramoyl-L-alanyl-gamma-D-glutamyl-meso-2,6-diaminopimeloyl-D-alanyl-D-alanine + di-trans,octa-cis-undecaprenyl phosphate = di-trans,octa-cis-undecaprenyl diphospho-N-acetyl-alpha-D-muramoyl-L-alanyl-D-glutamyl-meso-2,6-diaminopimeloyl-D-alanyl-D-alanine + UMP [RHEA:28386]
Member: undecaprenyldiphospho-muramoylpentapeptide beta-N-acetylglucosaminyltransferase (EC 2.4.1.227). Genes: murG (wcw_1386, D6YRP2)
  di-trans,octa-cis-undecaprenyl diphospho-N-acetyl-alpha-D-muramoyl-L-alanyl-D-glutamyl-meso-2,6-diaminopimeloyl-D-alanyl-D-alanine + UDP-N-acetyl-alpha-D-glucosamine = di-trans,octa-cis-undecaprenyl diphospho-[N-acetyl-alpha-D-glucosaminyl-(1->4)]-N-acetyl-alpha-D-muramoyl-L-alanyl-D-glutamyl-meso-2,6-diaminopimeloyl-D-alanyl-D-alanine + UDP + H(+) [RHEA:31227]
Other members. Genes: wcw_1332 (D6YRI9)
